Protoheme biosynthesis in Anseongella ginsenosidimutans

Class: Porphyrin-containing compound metabolism. Proteins placed by automatic annotation (unreviewed entries).

Sub-pathway: protoheme from protoporphyrin-IX
Step 1 of 1: protoporphyrin ferrochelatase (EC 4.98.1.1); coproporphyrin ferrochelatase (EC 4.99.1.9). Genes: hemH (EDD80_11425, A0A4R3KN74)
  heme b + 2 H(+) = protoporphyrin IX + Fe(2+) [RHEA:22584]
  Fe-coproporphyrin III + 2 H(+) = coproporphyrin III + Fe(2+) [RHEA:49572]

Not placed at a step:
Member: coproporphyrinogen III oxidase (coproporphyrin-forming) (EC 1.3.3.15). Genes: EDD80_1082 (A0A4R3KQE4)
  coproporphyrinogen III + 3 O2 = coproporphyrin III + 3 H2O2 [RHEA:43436]
